2-dehydro-3-deoxy-D-gluconate degradation in Providencia stuartii

Class: Carbohydrate acid metabolism. Proteins placed by automatic annotation (unreviewed entries).

Sub-pathway: D-glyceraldehyde 3-phosphate and pyruvate from 2-dehydro-3-deoxy-D-gluconate
Step 2 of 2: 2-dehydro-3-deoxy-phosphogluconate aldolase (EC 4.1.2.14); 2-dehydro-3-deoxy-phosphogluconate/2-dehydro-3-deoxy-6-phosphogalactonate aldolase (EC 4.1.2.55). Genes: A3Q29_16075 (A0A1S1HSM8), A3Q29_15135 (A0A1S1HVA6)
  2-dehydro-3-deoxy-6-phospho-D-gluconate = D-glyceraldehyde 3-phosphate + pyruvate [RHEA:17089]
